Isopentenyl diphosphate biosynthesis via mevalonate pathway in Brugia pahangi

Class: Isoprenoid biosynthesis. Proteins placed by automatic annotation (unreviewed entries).

Sub-pathway: isopentenyl diphosphate from (R)-mevalonate
Step 1 of 3: mevalonate kinase (EC 2.7.1.36). Genes: BPAG_LOCUS8517 (A0A3P7RFG3)
  (R)-mevalonate + ATP = (R)-5-phosphomevalonate + ADP + H(+) [RHEA:17065]

Not placed at a step:
Other members. Genes: BPAG_LOCUS8620 (A0A0N4TK13)
